# Solute transport > porins > outer membrane porin (OEP37)

Organism: Lotus japonicus
Source: MapMan bin assignment (MapMan store resource 543)

Genes assigned to this bin (1):
- lotjagi4g1v0000700

Identifier: 24.4.5
Parent bin: Solute transport > porins
